Histidine metabolism - Acidovorax ebreus
KEGG pathway dia00340
Organism: Acidovorax ebreus (Prokaryotes > Bacteria > Betaproteobacteria > Diaphorobacter)
The steps and any description are KEGG's general ones. This genome's genes are matched to them by orthology.
Class: Metabolism > Amino acid metabolism

[Histidine biosynthesis, PRPP => histidine (module M00026, complete in this genome)]
Step 1: 5-Phospho-alpha-D-ribose 1-diphosphate <=> 1-(5-Phospho-D-ribosyl)-ATP. 1-(5-Phospho-D-ribosyl)-ATP + Diphosphate <=> ATP + 5-Phospho-alpha-D-ribose 1-diphosphate (R01071, EC 2.4.2.17). Catalysed by ATP phosphoribosyltransferase: Dtpsy_0726; ATP phosphoribosyltransferase regulatory subunit: Dtpsy_1100.
Step 2: 1-(5-Phospho-D-ribosyl)-ATP => Phosphoribosyl-AMP. 1-(5-Phospho-D-ribosyl)-ATP + H2O <=> Phosphoribosyl-AMP + Diphosphate (R04035, EC 3.6.1.31). Catalysed by phosphoribosyl-ATP pyrophosphohydrolase: Dtpsy_0740.
Step 3: Phosphoribosyl-AMP => 5-(5-Phospho-D-ribosylaminoformimino)-1-(5-phosphoribosyl)-imidazole-4-carboxamide. Phosphoribosyl-AMP + H2O <=> 5-(5-Phospho-D-ribosylaminoformimino)-1-(5-phosphoribosyl)-imidazole-4-carboxamide (R04037, EC 3.5.4.19). Catalysed by phosphoribosyl-AMP cyclohydrolase: Dtpsy_0739.
Step 4: 5-(5-Phospho-D-ribosylaminoformimino)-1-(5-phosphoribosyl)-imidazole-4-carboxamide <=> N-(5'-Phospho-D-1'-ribulosylformimino)-5-amino-1-(5''-phospho-D-ribosyl)-4-imidazolecarboxamide (R04640, EC 5.3.1.16). Catalysed by phosphoribosylformimino-5-aminoimidazole carboxamide ribotide isomerase: Dtpsy_0732.
Step 5: N-(5'-Phospho-D-1'-ribulosylformimino)-5-amino-1-(5''-phospho-D-ribosyl)-4-imidazolecarboxamide => D-erythro-1-(Imidazol-4-yl)glycerol 3-phosphate. N-(5'-Phospho-D-1'-ribulosylformimino)-5-amino-1-(5''-phospho-D-ribosyl)-4-imidazolecarboxamide + L-Glutamine <=> D-erythro-1-(Imidazol-4-yl)glycerol 3-phosphate + 1-(5'-Phosphoribosyl)-5-amino-4-imidazolecarboxamide + L-Glutamate (R04558, EC 4.3.2.10). Catalysed by imidazole glycerol-phosphate synthase subunit HisF: Dtpsy_0738; imidazole glycerol-phosphate synthase subunit HisH: Dtpsy_0731.
Step 6: D-erythro-1-(Imidazol-4-yl)glycerol 3-phosphate => 3-(Imidazol-4-yl)-2-oxopropyl phosphate. D-erythro-1-(Imidazol-4-yl)glycerol 3-phosphate <=> 3-(Imidazol-4-yl)-2-oxopropyl phosphate + H2O (R03457, EC 4.2.1.19). Catalysed by imidazoleglycerol-phosphate dehydratase: Dtpsy_0730.
Step 7: 3-(Imidazol-4-yl)-2-oxopropyl phosphate <=> L-Histidinol phosphate. L-Histidinol phosphate + 2-Oxoglutarate <=> 3-(Imidazol-4-yl)-2-oxopropyl phosphate + L-Glutamate (R03243, EC 2.6.1.9). Catalysed by histidinol-phosphate aminotransferase: Dtpsy_0729, Dtpsy_2532.
Step 8: L-Histidinol phosphate => L-Histidinol. Reaction R03013. No gene is listed for this step.
Step 9: L-Histidinol => L-Histidinal. L-Histidinol + NAD+ <=> L-Histidinal + NADH + H+ (R03012, EC 1.1.1.23). Catalysed by histidinol dehydrogenase: Dtpsy_0727.
Step 10: L-Histidinal => L-Histidine. L-Histidinal + H2O + NAD+ <=> L-Histidine + NADH + H+ (R01163, EC 1.1.1.23). Catalysed by histidinol dehydrogenase: Dtpsy_0727.

[Further reactions]
  N-Formyl-L-glutamate => L-Glutamate. N-Formyl-L-glutamate + H2O <=> Formate + L-Glutamate (R00525, EC 3.5.1.68). Catalysed by N-formylglutamate deformylase: Dtpsy_2038.
  L-Histidine => Hercynine. L-Histidine + 3 S-Adenosyl-L-methionine + H+ <=> Hercynine + 3 S-Adenosyl-L-homocysteine (R01169, EC 2.1.1.44). Catalysed by L-histidine Nalpha-methyltransferase: Dtpsy_1586.
  Imidazole-4-acetaldehyde => Imidazole-4-acetate. Imidazole-4-acetaldehyde + NAD+ + H2O <=> Imidazole-4-acetate + NADH + H+ (R04065, EC 1.2.1.3). Catalysed by aldehyde dehydrogenase (NAD+): Dtpsy_1966.

[Modules complete in this genome]
  Histidine biosynthesis, PRPP => histidine (M00026)
